Pathway: D-Amino acid metabolism - Methylocaldum szegediense
KEGG pathway msze00470
Organism: Methylocaldum szegediense (Prokaryotes > Bacteria > other Gammaproteobacteria > Methylocaldum)
Genes are placed on KEGG's reference pathway by orthology. The organism may not use every step.
Class: Metabolism > Metabolism of other amino acids

[Reactions]
  D-Ornithine <=> 5-Amino-2-oxopentanoic acid. D-Ornithine + 2-Oxo acid <=> 5-Amino-2-oxopentanoic acid + D-Amino acid (R02459, EC 2.6.1.21). Catalysed by D-alanine transaminase: dat (MSZNOR_2810).
  D-Arginine <=> 5-Guanidino-2-oxopentanoate. D-Arginine + 2-Oxo acid <=> 5-Guanidino-2-oxopentanoate + D-Amino acid (R02924, EC 2.6.1.21). Catalysed by D-alanine transaminase: dat.
  L-Alanine <=> D-Alanine (R00401, EC 5.1.1.1). Catalysed by alanine racemase: alr (MSZNOR_0508).
  D-Alanine <=> Pyruvate. D-Alanine + 2-Oxoglutarate <=> Pyruvate + D-Glutamate (R01148, EC 2.6.1.21). Catalysed by D-alanine transaminase: dat.
  D-Alanine => D-Alanyl-D-alanine. ATP + 2 D-Alanine <=> ADP + Orthophosphate + D-Alanyl-D-alanine (R01150, EC 6.3.2.4). Catalysed by D-alanine-D-alanine ligase: ddlB (MSZNOR_4244).
  D-Alanine <=> Pyruvate. D-Amino acid + Pyruvate <=> 2-Oxo acid + D-Alanine (R01344, EC 2.6.1.21). Catalysed by D-alanine transaminase: dat.
  D-Glutamate => UDP-N-acetylmuramoyl-L-alanyl-D-glutamate. ATP + UDP-N-acetylmuramoyl-L-alanine + D-Glutamate <=> ADP + Orthophosphate + UDP-N-acetylmuramoyl-L-alanyl-D-glutamate (R02783, EC 6.3.2.9). Catalysed by UDP-N-acetylmuramoylalanine--D-glutamate ligase: murD (MSZNOR_4239).
  D-Phenylalanine <=> Phenylpyruvate. D-Phenylalanine + 2-Oxoglutarate <=> Phenylpyruvate + D-Glutamate (R01582, EC 2.6.1.21). Catalysed by D-alanine transaminase: dat.
  LL-2,6-Diaminoheptanedioate <=> meso-2,6-Diaminoheptanedioate (R02735, EC 5.1.1.7). Catalysed by diaminopimelate epimerase: dapF (MSZNOR_1489).
  meso-2,6-Diaminoheptanedioate => L-Lysine. meso-2,6-Diaminoheptanedioate <=> L-Lysine + CO2 (R00451, EC 4.1.1.20). Catalysed by diaminopimelate decarboxylase: lysA (MSZNOR_1488), MSZNOR_4794.
  D-Lysine => 6-Amino-2-oxohexanoate. D-Lysine + 2-Oxo acid <=> 6-Amino-2-oxohexanoate + D-Amino acid (R02851, EC 2.6.1.21). Catalysed by D-alanine transaminase: dat.
